Pathway: Fatty acid degradation - Corynebacterium hadale
KEGG pathway chad00071
Organism: Corynebacterium hadale (Prokaryotes > Bacteria > Actinomycetota > Corynebacterium)
Genes are placed on KEGG's reference pathway by orthology. The organism may not use every step.
Class: Metabolism > Lipid metabolism

## Reactions
* 3-Oxohexanoyl-CoA <=> Butanoyl-CoA + Acetyl-CoA. Acetyl-CoA + Butanoyl-CoA <=> CoA + 3-Oxohexanoyl-CoA (R01177, EC 2.3.1.9). Catalysed by acetyl-CoA C-acetyltransferase: CHAD_11510.
* Acetoacetyl-CoA <=> Acetyl-CoA. 2 Acetyl-CoA <=> CoA + Acetoacetyl-CoA (R00238, EC 2.3.1.9). Catalysed by acetyl-CoA C-acetyltransferase: CHAD_11510.
* Hexadecanoic acid <=> Palmitoyl-CoA. ATP + Hexadecanoic acid + CoA <=> AMP + Palmitoyl-CoA + Diphosphate (R01280, EC 6.2.1.3). Catalysed by long-chain-fatty-acid---CoA ligase: fadD1 (CHAD_01160), fadD2 (CHAD_01165), CHAD_09245.
* Primary alcohol <=> Aldehyde. Primary alcohol + NAD+ <=> Aldehyde + NADH + H+ (R00623, EC 1.1.1.1). Catalysed by alcohol dehydrogenase, propanol-preferring: adh (CHAD_10880).

## Modules complete in this genome
* beta-Oxidation, acyl-CoA synthesis (M00086)
